Autophagy - other - Phyllopteryx taeniolatus (common seadragon)
KEGG pathway ptao04136
Organism: Phyllopteryx taeniolatus (common seadragon) (Eukaryotes > Animals > Fishes > other Teleostei)
Genes are placed on KEGG's reference pathway by orthology. The organism may not use every step.
Class: Cellular Processes > Transport and catabolism

Interactions and regulation (reference wiring, genes placed by orthology)
Key: -> activation, -| inhibition, => induced expression, =| repressed expression, --- binding, -+- dissociation, ..> indirect effect, -/- lost interaction, ... state change.
rptor --- mtor
mtor --- mlst8
the complex of rptor + mtor + mlst8 -| the complex of atg13 + atg101 (phosphorylation)
the complex of rptor + mtor + mlst8 -> igbp1
igbp1 -> ppp2cab/133475816 [PPP2C]/133484564 [PPP2C]
ppp2cab/133475816 [PPP2C]/133484564 [PPP2C] -| the complex of atg13 + atg101 (dephosphorylation)
atg13 --- atg101
pik3c3 -> 1-Phosphatidyl-D-myo-inositol (phosphorylation)
atg10 -> atg12
atg5 --- atg12
133482658 [ATG16L1] --- the complex of atg12 + atg5
the complex of 133482658 [ATG16L1] + atg12 + atg5 -> gabarapa/gabarapl2/zgc:92606 (indirect effect)
the complex of 133482658 [ATG16L1] + atg12 + atg5 -> atg3
atg3 -> gabarapa/gabarapl2/zgc:92606
atg4da group (atg4da, atg4c, atg4b, 133466468 [ATG4]) -> gabarapa/gabarapl2/zgc:92606
atg4da group -| the complex of gabarapa/gabarapl2/zgc:92606 + Phosphatidylethanolamine
atg7 -> atg12; gabarapa/gabarapl2/zgc:92606

Genes
pik3c3 (133472477): phosphatidylinositol 3-kinase catalytic subunit type 3 [K00914; EC 2.7.1.137]
ppp2cab (133467194): serine/threonine-protein phosphatase 2A catalytic subunit alpha isoform [K04382; EC 3.1.3.16]
133475816: serine/threonine-protein phosphatase 2A catalytic subunit beta isoform [K04382; EC 3.1.3.16]
133484564: serine/threonine-protein phosphatase 2A catalytic subunit alpha isoform-like isoform X1 [K04382; EC 3.1.3.16]
mtor (133475003): serine/threonine-protein kinase mTOR isoform X1 [K07203; EC 2.7.11.1]
rptor (133476524): regulatory-associated protein of mTOR isoform X1 [K07204]
mlst8 (133469599): target of rapamycin complex subunit lst8 isoform X1 [K08266]
atg13 (133490180): autophagy-related protein 13 isoform X1 [K08331]
pik3r4 (133479021): phosphoinositide 3-kinase regulatory subunit 4 isoform X1 [K08333; EC 2.7.11.1]
becn1 (133469464): beclin-1 isoform X1 [K08334]
atg12 (133479860): ubiquitin-like protein ATG12 [K08336]
atg7 (133483116): ubiquitin-like modifier-activating enzyme ATG7 isoform X1 [K08337]
atg5 (133479255): autophagy protein 5 [K08339]
gabarapa (133472394): GABA(A) receptor-associated protein a [K08341]
gabarapl2 (133474485): gamma-aminobutyric acid receptor-associated protein-like 2 [K08341]
zgc:92606 (133479235): gamma-aminobutyric acid receptor-associated protein-like 1 [K08341]
133466468: cysteine protease atg4da-like [K08342; EC 3.4.22.-]
atg4da (133477112): cysteine protease atg4da isoform X1 [K08342; EC 3.4.22.-]
atg4c (133480809): cysteine protease ATG4C isoform X1 [K08342; EC 3.4.22.-]
atg4b (133481391): cysteine protease ATG4B isoform X1 [K08342; EC 3.4.22.-]
atg3 (133483531): ubiquitin-like-conjugating enzyme ATG3 [K08343]
igbp1 (133484993): immunoglobulin-binding protein 1 [K17606]
atg10 (133488641): ubiquitin-like-conjugating enzyme ATG10 [K17888]
133482658: autophagy-related protein 16-1-like isoform X1 [K17890]
atg2a (133484881): autophagy-related protein 2 homolog A isoform X1 [K17906]
133488015: autophagy-related protein 2 homolog B-like isoform X1 [K17906]
atg9a (133487986): autophagy-related protein 9A isoform X1 [K17907]
atg9b (133488544): autophagy-related protein 9B [K17907]
wipi1 (133465404): WD repeat domain phosphoinositide-interacting protein 1 isoform X1 [K17908]
wipi2 (133466169): WD repeat domain phosphoinositide-interacting protein 2 isoform X1 [K17908]
133469173: WD repeat domain phosphoinositide-interacting protein 1-like isoform X1 [K17908]
atg101 (133467652): autophagy-related protein 101 [K19730]
